# Lipid metabolism > fatty acid biosynthesis > plastidial fatty acid synthase (ptFAS) system > acyl carrier protein (ptACP)

Organism: Digitaria exilis
Source: MapMan bin assignment (PLAZA 5.0)

Genes assigned to this bin (13):
Dexi2A01G0024510 Dexi2A01G0024530 Dexi2B01G0023230 Dexi2B01G0023240 Dexi3A01G0031570 Dexi3B01G0032960 Dexi6A01G0020780 Dexi6B01G0019760 Dexi8A01G0010930 Dexi8B01G0009720 Dexi9A01G0000480 Dexi9B01G0000440 DexiUA01G0013520

Identifier: 5.1.4.1
Parent bin: Lipid metabolism > fatty acid biosynthesis > plastidial fatty acid synthase (ptFAS) system
